Galactose metabolism in Streptomyces globosus

Class: Carbohydrate metabolism. Proteins placed by automatic annotation (unreviewed entries).

Member: UDP-glucose--hexose-1-phosphate uridylyltransferase (EC 2.7.7.12). Genes: galT (C0216_15180, A0A344U156)
  alpha-D-galactose 1-phosphate + UDP-alpha-D-glucose = alpha-D-glucose 1-phosphate + UDP-alpha-D-galactose [RHEA:13989]
Member: UDP-glucose 4-epimerase (EC 5.1.3.2). Genes: galE (C0216_25450, A0A344U639), galE (C0216_27505, A0A344U715)
  UDP-alpha-D-glucose = UDP-alpha-D-galactose [RHEA:22168]
